Organism: Physcomitrella patens
Source: PlantRegMap
Method: promoter scan with the factor's binding motif, no further support

Genes with the motif in their promoter (677):
Pp3c10_12170, Pp3c10_1220, Pp3c10_12680, Pp3c10_12730, Pp3c10_13280, Pp3c10_14840, Pp3c10_15580, Pp3c10_15700, Pp3c10_17460, Pp3c10_17480, Pp3c10_19040, Pp3c10_19289, Pp3c10_20731, Pp3c10_20820, Pp3c10_2129, Pp3c10_24550, Pp3c10_24580, Pp3c10_300, Pp3c10_3320, Pp3c10_8530, Pp3c10_8540, Pp3c11_10, Pp3c11_11679, Pp3c11_11860, Pp3c11_13390,
Pp3c11_13820, Pp3c11_14230, Pp3c11_14810, Pp3c11_17190, Pp3c11_18330, Pp3c11_20, Pp3c11_21140, Pp3c11_21290, Pp3c11_21922, Pp3c11_23240, Pp3c11_25400, Pp3c11_3710, Pp3c11_4890, Pp3c11_5490, Pp3c11_9450, Pp3c12_10290, Pp3c12_10640, Pp3c12_11915, Pp3c12_12860, Pp3c12_12910, Pp3c12_1320, Pp3c12_15210, Pp3c12_1600, Pp3c12_1680, Pp3c12_17810,
Pp3c12_1812, Pp3c12_20510, Pp3c12_21520, Pp3c12_21600, Pp3c12_21760, Pp3c12_21820, Pp3c12_22380, Pp3c12_22800, Pp3c12_23520, Pp3c12_23710, Pp3c12_23930, Pp3c12_24320, Pp3c12_25130, Pp3c12_25940, Pp3c12_2940, Pp3c12_4100, Pp3c12_5140, Pp3c12_5910, Pp3c12_7500, Pp3c12_8410, Pp3c12_8610, Pp3c12_8710, Pp3c13_10068, Pp3c13_10860, Pp3c13_1090,
Pp3c13_11720, Pp3c13_12819, Pp3c13_14520, Pp3c13_1810, Pp3c13_20480, Pp3c13_2096, Pp3c13_21970, Pp3c13_23990, Pp3c13_3900, Pp3c13_6210, Pp3c13_8450, Pp3c14_10, Pp3c14_10640, Pp3c14_12286, Pp3c14_13780, Pp3c14_14010, Pp3c14_14020, Pp3c14_15640, Pp3c14_1600, Pp3c14_16090, Pp3c14_17640, Pp3c14_17690, Pp3c14_20468, Pp3c14_20720, Pp3c14_21400,
Pp3c14_22450, Pp3c14_22960, Pp3c14_22990, Pp3c14_24690, Pp3c14_26389, Pp3c14_3550, Pp3c14_4070, Pp3c14_4460, Pp3c14_7780, Pp3c14_8710, Pp3c14_9550, Pp3c14_9630, Pp3c15_10810, Pp3c15_10813, Pp3c15_10820, Pp3c15_10870, Pp3c15_10910, Pp3c15_14500, Pp3c15_15270, Pp3c15_20530, Pp3c15_20570, Pp3c15_23158, Pp3c15_23740, Pp3c15_25410, Pp3c15_25880,
Pp3c15_2990, Pp3c15_4960, Pp3c15_6160, Pp3c15_6210, Pp3c15_6550, Pp3c15_7580, Pp3c15_7730, Pp3c15_8590, Pp3c15_970, Pp3c16_10420, Pp3c16_11230, Pp3c16_11709, Pp3c16_1260, Pp3c16_1280, Pp3c16_13220, Pp3c16_13610, Pp3c16_14071, Pp3c16_1610, Pp3c16_16440, Pp3c16_1777, Pp3c16_18230, Pp3c16_18490, Pp3c16_18590, Pp3c16_18789, Pp3c16_19390,
Pp3c16_20060, Pp3c16_20740, Pp3c16_21950, Pp3c16_23310, Pp3c16_23320, Pp3c16_23960, Pp3c16_24410, Pp3c16_25160, Pp3c16_2580, Pp3c16_2901, Pp3c16_3430, Pp3c16_4158, Pp3c16_4701, Pp3c16_5430, Pp3c16_6088, Pp3c16_6890, Pp3c16_6990, Pp3c16_7529, Pp3c16_7660, Pp3c16_8120, Pp3c16_8210, Pp3c16_8460, Pp3c17_11160, Pp3c17_1210, Pp3c17_13760,
Pp3c17_14297, Pp3c17_16860, Pp3c17_16910, Pp3c17_17130, Pp3c17_17250, Pp3c17_18750, Pp3c17_19090, Pp3c17_19900, Pp3c17_22110, Pp3c17_22530, Pp3c17_5610, Pp3c17_5710, Pp3c17_5720, Pp3c17_5900, Pp3c17_6400, Pp3c17_720, Pp3c17_7480, Pp3c17_8420, Pp3c17_8470, Pp3c17_9050, Pp3c18_10090, Pp3c18_10120, Pp3c18_10190, Pp3c18_12880, Pp3c18_13070,
Pp3c18_14648, Pp3c18_14870, Pp3c18_18960, Pp3c18_20080, Pp3c18_20090, Pp3c18_21380, Pp3c18_30, Pp3c18_3270, Pp3c18_40, Pp3c18_5960, Pp3c18_7850, Pp3c18_7950, Pp3c18_9170, Pp3c18_9870, Pp3c18_9880, Pp3c19_1040, Pp3c19_11370, Pp3c19_11416, Pp3c19_11440, Pp3c19_1330, Pp3c19_13390, Pp3c19_14730, Pp3c19_14950, Pp3c19_15180, Pp3c19_15690,
Pp3c19_17300, Pp3c19_17320, Pp3c19_18270, Pp3c19_19700, Pp3c19_20, Pp3c19_20080, Pp3c19_20170, Pp3c19_2240, Pp3c19_2249, Pp3c19_2847, Pp3c19_3460, Pp3c19_7460, Pp3c19_7860, Pp3c19_8370, Pp3c19_9830, Pp3c1_10452, Pp3c1_10850, Pp3c1_13820, Pp3c1_16870, Pp3c1_18400, Pp3c1_18880, Pp3c1_19610, Pp3c1_22090, Pp3c1_22290, Pp3c1_27810,
Pp3c1_29840, Pp3c1_31120, Pp3c1_33190, Pp3c1_33460, Pp3c1_3480, Pp3c1_35330, Pp3c1_35730, Pp3c1_3670, Pp3c1_38520, Pp3c1_390, Pp3c1_40010, Pp3c1_40380, Pp3c1_4050, Pp3c1_4330, Pp3c1_6450, Pp3c1_7220, Pp3c20_12320, Pp3c20_13220, Pp3c20_14770, Pp3c20_15820, Pp3c20_15821, Pp3c20_17060, Pp3c20_18430, Pp3c20_20520, Pp3c20_20887,
Pp3c20_20940, Pp3c20_21160, Pp3c20_21690, Pp3c20_21760, Pp3c20_22870, Pp3c20_23770, Pp3c20_2590, Pp3c20_5160, Pp3c20_5220, Pp3c20_5430, Pp3c20_5460, Pp3c20_590, Pp3c20_6110, Pp3c20_6570, Pp3c20_6660, Pp3c20_6751, Pp3c20_6870, Pp3c20_6930, Pp3c20_7160, Pp3c20_8390, Pp3c20_8420, Pp3c20_9320, Pp3c21_10750, Pp3c21_11170, Pp3c21_12240,
Pp3c21_12500, Pp3c21_1370, Pp3c21_1500, Pp3c21_15670, Pp3c21_16800, Pp3c21_17190, Pp3c21_17470, Pp3c21_19660, Pp3c21_21900, Pp3c21_280, Pp3c21_5570, Pp3c21_7400, Pp3c21_8989, Pp3c21_9380, Pp3c22_10530, Pp3c22_11640, Pp3c22_12010, Pp3c22_14670, Pp3c22_15020, Pp3c22_15660, Pp3c22_17873, Pp3c22_18850, Pp3c22_191, Pp3c22_22231, Pp3c22_23000,
Pp3c22_280, Pp3c22_3080, Pp3c22_3210, Pp3c22_3930, Pp3c22_5720, Pp3c22_5780, Pp3c22_9749, Pp3c23_100, Pp3c23_10680, Pp3c23_10920, Pp3c23_10970, Pp3c23_11580, Pp3c23_13260, Pp3c23_13990, Pp3c23_14310, Pp3c23_14490, Pp3c23_14750, Pp3c23_14870, Pp3c23_15270, Pp3c23_15650, Pp3c23_15950, Pp3c23_17418, Pp3c23_19020, Pp3c23_19750, Pp3c23_20220,
Pp3c23_21190, Pp3c23_21950, Pp3c23_2500, Pp3c23_2610, Pp3c23_2660, Pp3c23_5250, Pp3c23_6070, Pp3c23_6620, Pp3c23_7150, Pp3c23_7790, Pp3c23_810, Pp3c24_10810, Pp3c24_11800, Pp3c24_15730, Pp3c24_16540, Pp3c24_18767, Pp3c24_20601, Pp3c24_20670, Pp3c24_2659, Pp3c24_4570, Pp3c24_6190, Pp3c24_6450, Pp3c24_7770, Pp3c24_9090, Pp3c24_9389,
Pp3c25_10700, Pp3c25_12110, Pp3c25_13850, Pp3c25_14690, Pp3c25_15290, Pp3c25_15500, Pp3c25_180, Pp3c25_240, Pp3c25_3928, Pp3c25_4190, Pp3c25_5120, Pp3c25_580, Pp3c25_590, Pp3c25_650, Pp3c25_660, Pp3c25_7020, Pp3c25_7410, Pp3c25_9410, Pp3c25_9800, Pp3c26_11210, Pp3c26_11570, Pp3c26_1270, Pp3c26_12920, Pp3c26_13600, Pp3c26_14520,
Pp3c26_15740, Pp3c26_15760, Pp3c26_2730, Pp3c26_3670, Pp3c26_510, Pp3c26_5250, Pp3c26_7190, Pp3c26_9330, Pp3c27_170, Pp3c27_2680, Pp3c27_2681, Pp3c27_3630, Pp3c27_500, Pp3c27_5850, Pp3c27_70, Pp3c27_8070, Pp3c2_10130, Pp3c2_14220, Pp3c2_14490, Pp3c2_15249, Pp3c2_1600, Pp3c2_16210, Pp3c2_18610, Pp3c2_20610, Pp3c2_24980,
Pp3c2_2735, Pp3c2_27540, Pp3c2_28400, Pp3c2_28700, Pp3c2_28750, Pp3c2_30200, Pp3c2_31730, Pp3c2_35400, Pp3c2_35510, Pp3c2_3590, Pp3c2_38410, Pp3c2_38420, Pp3c2_410, Pp3c2_4310, Pp3c2_4420, Pp3c2_4600, Pp3c2_6060, Pp3c2_610, Pp3c2_6638, Pp3c2_9470, Pp3c2_9900, Pp3c3_10300, Pp3c3_12720, Pp3c3_13500, Pp3c3_14496,
Pp3c3_14500, Pp3c3_14670, Pp3c3_15820, Pp3c3_16500, Pp3c3_16502, Pp3c3_17080, Pp3c3_17090, Pp3c3_17430, Pp3c3_17480, Pp3c3_17600, Pp3c3_18370, Pp3c3_18780, Pp3c3_19870, Pp3c3_22460, Pp3c3_23320, Pp3c3_25020, Pp3c3_27340, Pp3c3_27980, Pp3c3_29090, Pp3c3_29400, Pp3c3_29490, Pp3c3_3120, Pp3c3_32060, Pp3c3_32420, Pp3c3_35290,
Pp3c3_35380, Pp3c3_35469, Pp3c3_35475, Pp3c3_35680, Pp3c3_4140, Pp3c3_4260, Pp3c3_4270, Pp3c3_450, Pp3c3_7010, Pp3c3_7430, Pp3c3_8110, Pp3c3_8132, Pp3c3_8350, Pp3c3_9390, Pp3c3_9780, Pp3c3_9810, Pp3c4_12290, Pp3c4_1261, Pp3c4_13970, Pp3c4_13990, Pp3c4_140, Pp3c4_15540, Pp3c4_16960, Pp3c4_19021, Pp3c4_19030,
Pp3c4_20120, Pp3c4_21500, Pp3c4_21510, Pp3c4_22180, Pp3c4_22500, Pp3c4_22549, Pp3c4_22560, Pp3c4_23150, Pp3c4_23720, Pp3c4_2390, Pp3c4_23930, Pp3c4_24030, Pp3c4_24470, Pp3c4_27290, Pp3c4_2800, Pp3c4_28420, Pp3c4_29470, Pp3c4_6280, Pp3c4_6500, Pp3c4_7230, Pp3c4_7550, Pp3c4_8570, Pp3c4_8580, Pp3c4_9940, Pp3c5_10040,
Pp3c5_11460, Pp3c5_12890, Pp3c5_13790, Pp3c5_14033, Pp3c5_14110, Pp3c5_14770, Pp3c5_19350, Pp3c5_19360, Pp3c5_20030, Pp3c5_20035, Pp3c5_24940, Pp3c5_27320, Pp3c5_3870, Pp3c5_3950, Pp3c5_4060, Pp3c5_4840, Pp3c5_5170, Pp3c5_6320, Pp3c6_1030, Pp3c6_10570, Pp3c6_11919, Pp3c6_13355, Pp3c6_13360, Pp3c6_13450, Pp3c6_13944,
Pp3c6_15170, Pp3c6_15820, Pp3c6_16580, Pp3c6_17069, Pp3c6_17250, Pp3c6_18220, Pp3c6_19720, Pp3c6_20380, Pp3c6_2050, Pp3c6_22450, Pp3c6_2440, Pp3c6_260, Pp3c6_26320, Pp3c6_26470, Pp3c6_28210, Pp3c6_28660, Pp3c6_290, Pp3c6_29610, Pp3c6_3180, Pp3c6_3186, Pp3c6_3500, Pp3c6_3580, Pp3c6_6770, Pp3c6_760, Pp3c6_9070,
Pp3c6_9110, Pp3c6_9160, Pp3c6_9270, Pp3c6_9750, Pp3c7_100, Pp3c7_1090, Pp3c7_11750, Pp3c7_13340, Pp3c7_14450, Pp3c7_14470, Pp3c7_15670, Pp3c7_17060, Pp3c7_17620, Pp3c7_18860, Pp3c7_20069, Pp3c7_20290, Pp3c7_20529, Pp3c7_20710, Pp3c7_20740, Pp3c7_2100, Pp3c7_21360, Pp3c7_22780, Pp3c7_23680, Pp3c7_23900, Pp3c7_2470,
Pp3c7_26010, Pp3c7_26930, Pp3c7_27060, Pp3c7_4220, Pp3c7_4230, Pp3c7_4550, Pp3c7_5230, Pp3c7_5540, Pp3c7_5630, Pp3c7_6370, Pp3c7_6630, Pp3c7_6750, Pp3c7_7200, Pp3c7_7710, Pp3c7_9150, Pp3c8_1020, Pp3c8_1100, Pp3c8_11120, Pp3c8_1120, Pp3c8_11640, Pp3c8_11720, Pp3c8_1370, Pp3c8_14270, Pp3c8_15607, Pp3c8_16580,
Pp3c8_16890, Pp3c8_17600, Pp3c8_1840, Pp3c8_20360, Pp3c8_21110, Pp3c8_24920, Pp3c8_2888, Pp3c8_5037, Pp3c9_10300, Pp3c9_1110, Pp3c9_11151, Pp3c9_11740, Pp3c9_13140, Pp3c9_14890, Pp3c9_17200, Pp3c9_17929, Pp3c9_18850, Pp3c9_18880, Pp3c9_19150, Pp3c9_19590, Pp3c9_19950, Pp3c9_20320, Pp3c9_20717, Pp3c9_21870, Pp3c9_23650,
Pp3c9_23820, Pp3c9_24289, Pp3c9_25770, Pp3c9_4130, Pp3c9_60, Pp3c9_7920, Pp3c9_8470, Pp3s196_40, Pp3s196_50, Pp3s196_70, Pp3s196_80, Pp3s30_530, Pp3s30_565, Pp3s32_580, Pp3s32_60, Pp3s32_660, Pp3s32_80, Pp3s34_250, Pp3s34_260, Pp3s421_10, Pp3s58_160, Pp3s58_170, Pp3s58_330, Pp3s58_80, Pp3s76_50,
Pp3s89_40, PprbcS1

Regulon: Pp3c2_3370 targets
